# Amino acid metabolism > biosynthesis > aspartate family > aspartate-derived amino acids > isoleucine > threonine reactive imine intermediate deaminase (RidA)

Organism: Oropetium thomaeum
Source: MapMan bin assignment (PLAZA 5.0)

Genes assigned to this bin (1):
- Ot_Chr7_g13462

Identifier: 4.1.2.2.8.1
Parent bin: Amino acid metabolism > biosynthesis > aspartate family > aspartate-derived amino acids > isoleucine
